Central Metabolism in Ancylobacter rudongensis CGMCC 1 1761
Subsystem of EMBL GEMs Ancylobacter rudongensis CGMCC 1 1761, a genome-scale metabolic model of Ancylobacter rudongensis CGMCC 1 1761. It holds 5 reactions and 7 genes.
The model file names no subsystems; reactions are grouped by the subsystem or pathway that their identifiers have in BiGG, VMH, KEGG or MetaCyc, so a group may be only a fragment of its pathway.

- FAD + Glycerol 3-phosphate → Dihydroxyacetone phosphate + FADH2 in the cytosol. Glycerol-3-phosphate dehydrogenase (FAD) (EC 1.1.99.5), encoded by WP_091439394.1.
- Myo-Inositol + NAD+ → H+ + NADH + 2-Inosose in the cytosol. Inositol 2-dehydrogenase (EC 1.1.1.18), encoded by WP_091437241.1.
- Acetoacetate + Succinyl-CoA → Acetoacetyl-CoA + Succinate in the cytosol. 3-oxoacid CoA-transferase (Succinyl-CoA: acetoacetate) (EC 2.8.3.5), encoded by WP_091437562.1.
- ATP + Phosphate + Pyruvate → AMP + H+ + Phosphoenolpyruvate + Diphosphate in the cytosol. Pyruvate,phosphate dikinase. (EC 2.7.9.1), encoded by WP_091439603.1.
- CO2 + H2O + D-Ribulose 1,5-bisphosphate → 2 3-Phospho-D-glycerate + 2 H+ in the cytosol. Ribulose-bisphosphate carboxylase (EC 4.1.1.39), encoded by WP_091437626.1 or (WP_091437409.1 and WP_091437412.1).